A KEGG organism pathway
Organism: Cytobacillus gottheilii (Prokaryotes > Bacteria > Bacilli > Cytobacillus)
Genes are placed on KEGG's reference pathway by orthology. The organism may not use every step.
Only part of this genome's gene assignments is listed here.

## Reactions
dTDP-4-dehydro-beta-L-rhamnose => dTDP-L-rhamnose. dTDP-L-rhamnose + NADP+ <=> dTDP-4-dehydro-beta-L-rhamnose + NADPH + H+ (R02777, EC 1.1.1.133). Catalysed by dTDP-4-dehydrorhamnose reductase: J1899_11200.
D-Glucose 1-phosphate <=> D-Glucose 6-phosphate (R08639, EC 5.4.2.2). Catalysed by phosphoglucomutase: J1899_06635.
1D-myo-Inositol 3-phosphate => myo-Inositol. 1D-myo-Inositol 3-phosphate + H2O <=> myo-Inositol + Orthophosphate (R01187, EC 3.1.3.25). Catalysed by myo-inositol-1(or 4)-monophosphatase: J1899_08890.
D-Glucose => D-Glucose 6-phosphate. ATP + D-Glucose <=> ADP + D-Glucose 6-phosphate (R00299, EC 2.7.1.2). Catalysed by glucokinase: J1899_15090.

The pathway described above: Streptomycin biosynthesis - Cytobacillus gottheilii
KEGG pathway cgot00521
Class: Metabolism > Biosynthesis of other secondary metabolites
